Organism: Corynebacterium spheniscorum. Proteins placed by automatic annotation (unreviewed entries).

Member: thymidylate synthase (EC 2.1.1.45). Genes: thyA (SAMN05660282_02039, A0A1I2UW75)
  dUMP + (6R)-5,10-methylene-5,6,7,8-tetrahydrofolate = 7,8-dihydrofolate + dTMP [RHEA:12104]
Member: thymidylate synthase (FAD) (EC 2.1.1.148). Genes: thyX (SAMN05660282_00625, A0A1I2R4A3)
  dUMP + (6R)-5,10-methylene-5,6,7,8-tetrahydrofolate + NADPH + H(+) = dTMP + (6S)-5,6,7,8-tetrahydrofolate + NADP(+) [RHEA:29043]

Pathway: dTTP biosynthesis (pyrimidine metabolism) in Corynebacterium spheniscorum.
